Tyrosine metabolism in Novispirillum itersonii subsp itersonii ATCC 12639
Subsystem of EMBL GEMs Novispirillum itersonii subsp itersonii ATCC 12639, a genome-scale metabolic model of Novispirillum itersonii subsp itersonii ATCC 12639. It holds 6 reactions and 3 genes.
The model file names no subsystems; reactions are grouped by the subsystem or pathway that their identifiers have in BiGG, VMH, KEGG or MetaCyc, so a group may be only a fragment of its pathway.

reaction | equation | compartment | EC | gene rule | PMID
34HPPOR: 4 Hydroxyphenylpyruvateoxygen oxidoreductase | 3-(4-Hydroxyphenyl)pyruvate + O2 → CO2 + Homogentisate | cytosol | 1.13.11.27 | WP_019643981.1 | -
HGNTOR: Homogentisateoxygen 1 2 oxidoreductase  decyclizing | O2 + Homogentisate → H+ + 4 Maleylacetoacetate | cytosol | 1.13.11.5 | - | -
MACACI: Maleylacetoacetate isomerase | 4 Maleylacetoacetate → 4 Fumarylacetoacetate | cytosol | 5.2.1.2 | WP_019643973.1 | -
FUMAC: Fumarylacetoacetase | H2O + 4 Fumarylacetoacetate → Acetoacetate + Fumarate + H+ | cytosol | 3.7.1.2 | - | -
5CM2HMUDI: 5 carboxymethyl 2 hydroxymuconate delta isomerase | 5-Carboxymethyl-2-hydroxymuconate → 5-Carboxy-2-oxohept-3-enedioate | cytosol | 5.3.3.10 | - | -
HHDDI: 2-hydroxyhepta-2,4-diene-1,7-dioate isomerase | 2-Hydroxyhepta-2-4-dienedioate ⇌ 2-Oxohept-3-ene-1,7-dioate | cytosol | - | WP_019646836.1 | -